LPS core biosynthesis in Insolitispirillum peregrinum

Class: Bacterial outer membrane biogenesis. Proteins placed by automatic annotation (unreviewed entries).

Member: lipid IVA 3-deoxy-D-manno-octulosonic acid transferase (EC 2.4.99.12). Genes: SAMN05421779_103569 (A0A1N7LV37)
  lipid IVA (E. coli) + CMP-3-deoxy-beta-D-manno-octulosonate = alpha-Kdo-(2->6)-lipid IVA (E. coli) + CMP + H(+) [RHEA:28066]
